One subsystem of AGORA2 Campylobacter curvus DSM 6644, a genome-scale metabolic model of Campylobacter curvus DSM 6644, version 2.01: 20 reactions and 20 genes.

- Ethanol + Nicotinamide adenine dinucleotide <=> Acetaldehyde + proton + Nicotinamide adenine dinucleotide - reduced in the cytosol. alcohol dehydrogenase (ethanol) (EC 1.1.1.1, 1.1.1.71), encoded by (CCVT_RS05940 [WP_009651426.1] or C514_RS0103895 or CCVT_RS08300 [WP_018135962.1]) or (C514_RS0103895 or CCVT_RS08300 [WP_018135962.1] or CCVT_RS05940 [WP_009651426.1]).
- Acetaldehyde + Water + Nicotinamide adenine dinucleotide => Acetate + 2 proton + Nicotinamide adenine dinucleotide - reduced in the cytosol. Aldehyde Dehydrogenase (Acetaldehyde, NAD) (EC 1.2.1.3, 1.2.1.5), encoded by CCVT_RS04310 [WP_018135875.1].
- D-Glycerate 2-phosphate <=> Water + Phosphoenolpyruvate in the cytosol. Enolase (EC 4.2.1.11), encoded by 1121268.3.87_3.peg.
- ADP + proton + Phosphoenolpyruvate => ATP + Pyruvate in the cytosol. Pyruvate Kinase (EC 2.7.1.40), encoded by 1121268.3.1257_36.peg.
- L-lactate + Nicotinamide adenine dinucleotide <=> proton + Nicotinamide adenine dinucleotide - reduced + Pyruvate in the cytosol. L-Lactate Dehydrogenase (EC 1.1.1.27), encoded by C514_RS0105640 or C514_RS0105640.
- D-Fructose 1,6-bisphosphate <=> Dihydroxyacetone phosphate + Glyceraldehyde 3-phosphate in the cytosol. Fructose-Bisphosphate Aldolase (EC 4.1.2.13), encoded by 1121268.3.975_5.peg.
- Dihydroxyacetone phosphate <=> Glyceraldehyde 3-phosphate in the cytosol. Triose-Phosphate Isomerase (EC 5.3.1.1), encoded by 1121268.3.1384_45.peg.
- Glyceraldehyde 3-phosphate + Nicotinamide adenine dinucleotide + hydrogenphosphate <=> 3-Phospho-D-glyceroyl phosphate + proton + Nicotinamide adenine dinucleotide - reduced in the cytosol. Glyceraldehyde-3-Phosphate Dehydrogenase (EC 1.2.1.12, 1.2.1.59), encoded by 1121268.3.1386_11.peg.
- 3-Phospho-D-glyceroyl phosphate <=> 2,3-bisphosphonato-D-glycerate(5-) + proton in the cytosol. Diphosphoglyceromutase (EC 5.4.2.4), encoded by C514_RS0103925.
- Glyceraldehyde 3-phosphate + Nicotinamide adenine dinucleotide phosphate + hydrogenphosphate <=> 3-Phospho-D-glyceroyl phosphate + proton + Nicotinamide adenine dinucleotide phosphate - reduced in the cytosol. D-Glyceraldehyde-3-phosphate:NADP+ oxidoreductase(phosphorylating) (EC 1.2.1.13, 1.2.1.59), encoded by 1121268.3.40_12.peg.
- 3-Phospho-D-glycerate + ATP <=> 3-Phospho-D-glyceroyl phosphate + ADP in the cytosol. Phosphoglycerate Kinase (EC 2.7.2.3), encoded by 1121268.3.1385_30.peg.
- D-Fructose 1,6-bisphosphate + Water => D-Fructose 6-phosphate + hydrogenphosphate in the cytosol. Fructose-Bisphosphatase (EC 3.1.3.11), encoded by 1121268.3.1122_8.peg.
- beta-D-glucose 6-phosphate <=> D-Fructose 6-phosphate in the cytosol. beta-D-Glucose 6-phosphate ketol-isomerase (EC 5.3.1.9), encoded by CCVT_RS07150 [WP_018136161.1] or C514_RS0101895.
- D-Glucose 6-phosphate <=> D-Fructose 6-phosphate in the cytosol. Glucose-6-Phosphate Isomerase (EC 5.3.1.9), encoded by 1121268.3.387_27.peg.
- dihydrolipoamide + Nicotinamide adenine dinucleotide => proton + lipoamide + Nicotinamide adenine dinucleotide - reduced in the cytosol. pyruvate dehydrogenase (dihydrolipoamide dehydrogenase) (EC 1.8.1.4), encoded by C514_RS0104500.
- ATP + D-Tagatose 6-phosphate => ADP + proton + D-Tagatose 1,6-biphosphate in the cytosol. Phosphofructokinase (EC 2.7.1.11), encoded by CCVT_RS06245 [WP_018136542.1].
- D-Glycerate 2-phosphate <=> 3-Phospho-D-glycerate in the cytosol. Phosphoglycerate Mutase (EC 5.4.2.1, 5.4.2.11, 5.4.2.12), encoded by 1121268.3.1409_34.peg.
- D-Glucose 1-phosphate <=> D-Glucose 6-phosphate in the cytosol. Phosphoglucomutase (EC 5.4.2.2, 5.4.2.5, 5.4.2.8), encoded by C514_RS0103925.
- D-Glucose 6-phosphate <=> beta-D-glucose 6-phosphate in the cytosol. alpha-D-Glucose 6-phosphate ketol-isomerase (EC 5.3.1.9), encoded by CCVT_RS07150 [WP_018136161.1] or C514_RS0101895.
- D-Glyceraldehyde + Water + Nicotinamide adenine dinucleotide <=> D-glycerate + 2 proton + Nicotinamide adenine dinucleotide - reduced in the cytosol. D-Glyceraldehyde:NAD+ Oxidoreductase Ec:1.2.1.3, encoded by CCVT_RS04310 [WP_018135875.1].

Genes: CCVT_RS05940, C514_RS0103895, CCVT_RS08300, CCVT_RS04310, C514_RS0103925, 1121268.3.87_3.peg, 1121268.3.975_5.peg, 1121268.3.1122_8.peg, CCVT_RS07150, C514_RS0101895, 1121268.3.1386_11.peg, 1121268.3.40_12.peg, C514_RS0105640, C514_RS0104500, CCVT_RS06245, 1121268.3.387_27.peg, 1121268.3.1385_30.peg, 1121268.3.1409_34.peg, 1121268.3.1257_36.peg, 1121268.3.1384_45.peg

Subsystem: Glycolysis/gluconeogenesis